A KEGG organism pathway
Organism: Citrifermentans bremense (Prokaryotes > Bacteria > Thermodesulfobacteriota > Citrifermentans)
Projected from a reference pathway through KEGG orthologs, so not all of it need apply to this organism.

Reactions
Malonyl-CoA + Acyl-carrier protein => Malonyl-[acyl-carrier protein]. Malonyl-CoA + Acyl-carrier protein <=> CoA + Malonyl-[acyl-carrier protein] (R01626, EC 2.3.1.39). Catalysed by [acyl-carrier-protein] S-malonyltransferase: fabD-2 (GEOBRER4_10960).
Apo-[acyl-carrier protein] => Acyl-carrier protein. CoA + Apo-[acyl-carrier protein] <=> Adenosine 3',5'-bisphosphate + Acyl-carrier protein (R01625, EC 2.7.8.7). Catalysed by holo-[acyl-carrier protein] synthase: acpS (GEOBRER4_28650).

This pathway is Mycolic acid biosynthesis - Citrifermentans bremense.
KEGG pathway gbn00074
Class: Metabolism > Lipid metabolism
